External stimuli response > light > red/far red light > transcriptional regulator (PIF)
Physcomitrium patens, MapMan bin assignment (PLAZA 5.0)

Identifier: 26.1.1.7
Parent bin: External stimuli response > light > red/far red light

Genes assigned to this bin (1):
- LOC112275291 (uncharacterized LOC112275291)
